Valine, leucine, and isoleucine metabolism in Aquimarina macrocephali JAMB N27
Subsystem of EMBL GEMs Aquimarina macrocephali JAMB N27, a genome-scale metabolic model of Aquimarina macrocephali JAMB N27. It holds 19 reactions and 18 genes.
The model file names no subsystems; reactions are grouped by the subsystem or pathway that their identifiers have in BiGG, VMH, KEGG or MetaCyc, so a group may be only a fragment of its pathway.

1. 3-hydroxyisobutyryl-CoA hydrolase (3HBCOAHL), EC 3.1.2.4
   H2O + (S)-3-Hydroxyisobutyryl-CoA => CoA + H+ + 3-Hydroxy-2-methylpropanoate  (cytosol)

2. Acetolactate synthase (ACLS), EC 2.2.1.6
   H+ + 2 Pyruvate => (S)-2-Acetolactate + CO2  (cytosol)
   Genes: WP_024771325.1 and WP_024771326.1

3. Ketol-acid reductoisomerase (2,3-dihydroxy-3-methylbutanoate) (KARA1), EC 1.1.1.86
   (R)-2,3-Dihydroxy-3-methylbutanoate + NADP+ <=> (S)-2-Acetolactate + H+ + NADPH  (cytosol)
   Genes: WP_024771327.1

4. Acyl CoA dehydrogenase  isobutyryl CoA (ACOADH2), EC 1.3.99.2
   O2 + 2 Isobutyryl-CoA => 2 H2O + 2 2-Methylprop-2-enoyl-CoA  (cytosol)
   Genes: WP_024768894.1 or WP_024771022.1

5. Dihydroxy-acid dehydratase (2,3-dihydroxy-3-methylbutanoate) (DHAD1), EC 4.2.1.9
   (R)-2,3-Dihydroxy-3-methylbutanoate => 3-Methyl-2-oxobutanoate + H2O  (cytosol)
   Genes: WP_024769036.1 or WP_024771324.1

6. 2-isopropylmalate synthase (IPPS), EC 2.3.3.13
   3-Methyl-2-oxobutanoate + Acetyl-CoA + H2O => 3-Carboxy-3-hydroxy-4-methylpentanoate + CoA + H+  (cytosol)
   Genes: WP_024772683.1

7. 2-isopropylmalate hydratase (IPPMIb), EC 4.2.1.33
   2-Isopropylmaleate + H2O <=> 3-Carboxy-3-hydroxy-4-methylpentanoate  (cytosol)
   Genes: WP_024772684.1 or (WP_024772684.1 and WP_024772685.1)

8. Valine dehydrogenase (VALDHr), EC 1.4.1.23, 1.4.1.9
   H2O + NAD+ + L-Valine <=> 3-Methyl-2-oxobutanoate + H+ + NADH + Ammonium  (cytosol)
   Genes: WP_024768814.1

9. Valine transaminase (VALTA), EC 2.6.1.6
   2-Oxoglutarate + L-Valine <=> 3-Methyl-2-oxobutanoate + L-Glutamate  (cytosol)
   Genes: WP_024769074.1 or WP_024772699.1

10. Isoleucine transaminase (ILETA), EC 2.6.1.42
   2-Oxoglutarate + L-Isoleucine <=> (S)-3-Methyl-2-oxopentanoate + L-Glutamate  (cytosol)
   Genes: WP_024769074.1 or WP_024772699.1

11. Leucine transaminase (LEUTA), EC 2.6.1.67
   2-Oxoglutarate + L-Leucine <=> 4-Methyl-2-oxopentanoate + L-Glutamate  (cytosol)
   Genes: WP_024769074.1 or WP_024772699.1

12. L leucine dehydrogenase (LLEUDr), EC 1.4.1.9
   H2O + L-Leucine + NAD+ <=> 4-Methyl-2-oxopentanoate + H+ + NADH + Ammonium  (cytosol)
   Genes: WP_024768814.1

13. 3-isopropylmalate dehydrogenase (IPMD), EC 1.1.1.85
   3-Carboxy-2-hydroxy-4-methylpentanoate + NAD+ => 3-Carboxy-4-methyl-2-oxopentanoate + H+ + NADH  (cytosol)
   Genes: WP_024772686.1

14. 2-Oxo-4-methyl-3-carboxypentanoate decarboxylation (OMCDC), EC 1.1.1.85
   3-Carboxy-4-methyl-2-oxopentanoate + H+ => 4-Methyl-2-oxopentanoate + CO2  (cytosol)
   Genes: none (spontaneous)

15. 3-isopropylmalate dehydratase (IPPMIa), EC 4.2.1.33
   3-Carboxy-2-hydroxy-4-methylpentanoate <=> 2-Isopropylmaleate + H2O  (cytosol)
   Genes: WP_024772684.1 or (WP_024772684.1 and WP_024772685.1)

16. L-threonine deaminase (THRD_L), EC 4.3.1.19
   L-Threonine => 2-Oxobutanoate + Ammonium  (cytosol)
   Genes: WP_024771328.1 or WP_024772368.1 or WP_024772676.1 or WP_084050385.1

17. 2-aceto-2-hydroxybutanoate synthase (ACHBS), EC 2.2.1.6
   2-Oxobutanoate + H+ + Pyruvate => (S)-2-Aceto-2-hydroxybutanoate + CO2  (cytosol)

18. Ketol-acid reductoisomerase (2-Acetolactate) (KARA2), EC 1.1.1.86
   (S)-2-Aceto-2-hydroxybutanoate + H+ + NADPH <=> (R)-2,3-Dihydroxy-3-methylpentanoate + NADP+  (cytosol)
   Genes: WP_024771327.1

19. Dihydroxy-acid dehydratase (2,3-dihydroxy-3-methylpentanoate) (DHAD2), EC 4.2.1.9
   (R)-2,3-Dihydroxy-3-methylpentanoate => (S)-3-Methyl-2-oxopentanoate + H2O  (cytosol)
   Genes: WP_024769036.1 or WP_024771324.1